L-threonine biosynthesis in Kosmotoga olearia TBF 19.5.1

Class: Amino-acid biosynthesis. Proteins placed by automatic annotation (unreviewed entries).

Sub-pathway: L-threonine from L-aspartate
Step 1 of 5: aspartate kinase (EC 2.7.2.4). Genes: Kole_0103 (C5CHX6)
  L-aspartate + ATP = 4-phospho-L-aspartate + ADP [RHEA:23776]
Step 5 of 5: threonine synthase (EC 4.2.3.1). Genes: Kole_2075 (C5CHS7)
  O-phospho-L-homoserine + H2O = L-threonine + phosphate [RHEA:10840]
